A KEGG organism pathway
Organism: Corynebacterium renale (Prokaryotes > Bacteria > Actinomycetota > Corynebacterium)
Genes are placed on KEGG's reference pathway by orthology. The organism may not use every step.

[Reactions]
- (2R)-3-Sulfolactate <=> 3-Sulfopyruvate. (2R)-3-Sulfolactate + NAD+ <=> 3-Sulfopyruvate + NADH + H+ (R07136, EC 1.1.1.37). Catalysed by malate dehydrogenase: Mdh (NCTC7448_00216).
- Links (2R)-3-Sulfolactate and 3-Sulfopyruvate. (2R)-3-Sulfolactate + NADP+ <=> 3-Sulfopyruvate + NADPH + H+ (R07137, EC 1.1.1.338). Catalysed by (2R)-3-sulfolactate dehydrogenase (NADP+): allD (NCTC7448_00063).

The pathway described above: Sulfoquinovose metabolism - Corynebacterium renale
KEGG pathway crl00566
